EMBL GEMs Renibacterium salmoninarum ATCC 33209: Pentose phosphate pathway
Organism: Renibacterium salmoninarum ATCC 33209
10 reactions and 10 genes.
The model file names no subsystems; reactions are grouped by the subsystem or pathway that their identifiers have in BiGG, VMH, KEGG or MetaCyc, so a group may be only a fragment of its pathway.

reaction | equation | compartment | EC | gene rule | PMID
EDA: 2-dehydro-3-deoxy-phosphogluconate aldolase | 2-Dehydro-3-deoxy-D-gluconate 6-phosphate -> Glyceraldehyde 3-phosphate + Pyruvate | cytosol | 4.1.2.55 | WP_012244275.1 | -
TALA: Transaldolase | Glyceraldehyde 3-phosphate + Sedoheptulose 7-phosphate <-> D-Erythrose 4-phosphate + D-Fructose 6-phosphate | cytosol | 2.2.1.2 | WP_012245643.1 | -
TKT2: Transketolase | D-Erythrose 4-phosphate + D-Xylulose 5-phosphate <-> D-Fructose 6-phosphate + Glyceraldehyde 3-phosphate | cytosol | 2.2.1.1 | WP_012245642.1 | -
TKT1: Transketolase | Alpha-D-Ribose 5-phosphate + D-Xylulose 5-phosphate <-> Glyceraldehyde 3-phosphate + Sedoheptulose 7-phosphate | cytosol | 2.2.1.1 | WP_012245642.1 | -
G6PBDH: Beta-D-Glucose-6-phosphate NADP+ 1-oxoreductase | NADP+ + Beta D glucose 6 phosphate -> 6-phospho-D-glucono-1,5-lactone + H+ + NADPH | cytosol | 1.1.1.49 | WP_012244500.1 | -
G6PDH2r: Glucose 6-phosphate dehydrogenase | D-Glucose 6-phosphate + NADP+ <-> 6-phospho-D-glucono-1,5-lactone + H+ + NADPH | cytosol | 1.1.1.49 | WP_012244500.1 or WP_012245645.1 | -
PGL: 6-phosphogluconolactonase | 6-phospho-D-glucono-1,5-lactone + H2O -> 6-Phospho-D-gluconate + H+ | cytosol | 3.1.1.31 | WP_012245647.1 | -
GND: Phosphogluconate dehydrogenase | 6-Phospho-D-gluconate + NADP+ -> CO2 + NADPH + D-Ribulose 5-phosphate | cytosol | 1.1.1.44 | WP_012243471.1 or WP_012246678.1 | -
RPE: Ribulose 5-phosphate 3-epimerase | D-Ribulose 5-phosphate <-> D-Xylulose 5-phosphate | cytosol | 5.1.3.1 | WP_012245744.1 | -
RPI: Ribose-5-phosphate isomerase | Alpha-D-Ribose 5-phosphate <-> D-Ribulose 5-phosphate | cytosol | 5.3.1.6 | WP_041684853.1 | -